Organism: Apibacter mensalis. Proteins placed by automatic annotation (unreviewed entries).

Sub-pathway: nicotinate D-ribonucleotide from nicotinate
Step 1 of 1: nicotinate phosphoribosyltransferase (EC 6.3.4.21). Genes: pncB (Ga0061079_1138, A0A0X3ARH1)
  5-phospho-alpha-D-ribose 1-diphosphate + nicotinate + ATP + H2O = nicotinate beta-D-ribonucleotide + ADP + phosphate + diphosphate [RHEA:36163]

Sub-pathway: deamido-NAD(+) from nicotinate D-ribonucleotide
Step 1 of 1: nicotinate-nucleotide adenylyltransferase (EC 2.7.7.18). Genes: nadD (Ga0061079_10627, A0A0X3APH9)
  nicotinate beta-D-ribonucleotide + ATP + H(+) = deamido-NAD(+) + diphosphate [RHEA:22860]

Sub-pathway: NAD(+) from deamido-NAD(+) (ammonia route)
Step 1 of 1: NAD(+) synthase (EC 6.3.1.5). Genes: Ga0061079_10636 (A0A0X3API0)
  deamido-NAD(+) + NH4(+) + ATP = AMP + diphosphate + NAD(+) + H(+) [RHEA:21188]

Pathway: NAD(+) biosynthesis (cofactor biosynthesis) in Apibacter mensalis.
